# Cationic antimicrobial peptide (CAMP) resistance - Arenibacter antarcticus
KEGG pathway aanr01503
Organism: Arenibacter antarcticus (Prokaryotes > Bacteria > Bacteroidota > Arenibacter)
Derived from the reference map by orthology, which does not show that the pathway is active here.
Only part of this genome's gene assignments is listed here.
Class: Human Diseases > Drug resistance: antimicrobial

Interactions and regulation (reference wiring, genes placed by orthology)
bepF_1/srpA/bepF_2 binds swrC_1/bepE_1/bepE_2.
lpxA activates KDO2-lipid A.

Genes
lpxA (KCTC52924_03158): UDP-N-acetylglucosamine acyltransferase [K00677; EC 2.3.1.129]
KCTC52924_01771: hypothetical protein [K01448; EC 3.5.1.28]
KCTC52924_02889: hypothetical protein [K01448; EC 3.5.1.28]
bepF_1 (KCTC52924_01062): membrane fusion protein, multidrug efflux system [K03585]
srpA (KCTC52924_01509): membrane fusion protein, multidrug efflux system [K03585]
bepF_2 (KCTC52924_03465): membrane fusion protein, multidrug efflux system [K03585]
KCTC52924_02421: hypothetical protein [K03767; EC 5.2.1.8]
KCTC52924_00008: hypothetical protein [K04771; EC 3.4.21.107]
swrC_1 (KCTC52924_01063): multidrug efflux pump [K18138]
bepE_1 (KCTC52924_01508): multidrug efflux pump [K18138]
bepE_2 (KCTC52924_03464): multidrug efflux pump [K18138]
